Transcriptional Regulation by VENTX

Organism: Danio rerio
Source: Reactome R-DRE-8853884

Inferred computationally, by protein orthology, from the curated human pathway; names of forms and residue numbers follow that pathway's proteins.

Parent pathway: Generic Transcription Pathway

Evidence (PubMed): 28654420, 10948449, 20028861, 18031719, 22606298, 29872044, 24706756, 27175592, 21679462, 8898218, 25633035, 20833819, 11549314, 11493559, 26208636, 21325273, 30590909, 21670496

Steps:

Reaction 1: VENTX disrupts binding of CTNNB1 (beta-catenin) to TCF4 or LEF1
Equation: CTNNB1:TCF7L2,LEF1:CCND1 Gene + vox -> VENTX:TCF4,LEF1:CCND1 Gene + CTNNB1
Location: nucleoplasm
Where:
  CTNNB1:TCF7L2,LEF1:CCND1 Gene = complex of TCF/LEF:CTNNB1, Ghost homologue of CCND1 gene
  TCF/LEF:CTNNB1 = complex of LEF1, CTNNB1
  VENTX:TCF4,LEF1:CCND1 Gene = complex of vox, LEF1, Ghost homologue of CCND1 gene
Evidence (PubMed): 20028861

Members (3): ctnnb1, lef1, vox